Cytokinins-O-glucoside biosynthesis

Organism: Olea europaea var. sylvestris
Source: Plant Reactome R-OES-1119473; GO: cytokinin biosynthetic process (GO:0009691)

Inferred computationally, by protein orthology, from the curated rice pathway; names of forms and residue numbers follow that pathway's proteins.

Part of: Hormone signaling, transport, and metabolism

Steps (the source gives no order):

1. trans-zeatin+UDP-D-glucose->trans-zeatin-O-glucoside+UDP
trans-zeatin + UDP-Glc => trans-zeatin-O-glucoside + UDP
Takes place in: cytosol
Enzyme or catalyst: Trans-zeatin O-beta-D-glucosyltransferase, trans-zeatin O-beta-D-glucosyltransferase activity (EC 2.4.1.203)
Where:
  UDP-Glc = UDP-alpha-D-glucose(2-)
  Trans-zeatin O-beta-D-glucosyltransferase = any of Homologues of UDP-glucoronosyl and UDP-glucosyl transferase domain containing protein (LOC_OS07G13770.1), Homologues of cytokinin-N-glucosyltransferase 1 (LOC_OS07G13634.1), Homologues of cytokinin-O-glucosyltransferase 2 (LOC_OS04G25800.1), Homologues of flavonol-3-O-glycoside-7-O-glucosyltransferase 1 (LOC_OS01G08090.1)
  Homologues of UDP-glucoronosyl and UDP-glucosyl transferase domain containing protein (LOC_OS07G13770.1) = any of OE9A070823, OE9A021582, OE9A078640, OE9A055796, OE9A085103, OE9A099015
  Homologues of cytokinin-N-glucosyltransferase 1 (LOC_OS07G13634.1) = any of OE9A070823, OE9A069374, OE9A021582, OE9A078640, OE9A055796, OE9A085103, OE9A099015
  Homologues of cytokinin-O-glucosyltransferase 2 (LOC_OS04G25800.1) = any of OE9A081994, OE9A091621, OE9A027270, OE9A065592, OE9A108710
  Homologues of flavonol-3-O-glycoside-7-O-glucosyltransferase 1 (LOC_OS01G08090.1) = any of OE9A110375, OE9A004748

2. dihydrozeatin+UDP-D-glucose->dihydrozeatin-O-glucoside+UDP
dihydrozeatin + UDP-Glc => dihydrozeatin-O-glucoside + UDP
Takes place in: cytosol
Enzyme or catalyst: Trans-zeatin O-beta-D-glucosyltransferase, glycosyltransferase activity (EC 2.4)

3. cis-zeatin+UDP-D-glucose->cis-zeatin-O-glucoside+UDP
cis-zeatin + UDP-Glc => cis-zeatin-O-glucoside + UDP
Takes place in: cytosol
Enzyme or catalyst: Cis-zeatin O-beta-D-glucosyltransferase, cis-zeatin O-beta-D-glucosyltransferase activity (EC 2.4.1.215)
Where:
  Cis-zeatin O-beta-D-glucosyltransferase = any of Homologues of UDP-glucoronosyl and UDP-glucosyl transferase domain containing protein (LOC_OS07G13770.1), Homologues of cytokinin-O-glucosyltransferase 2 (LOC_OS04G25800.1), Homologues of flavonol-3-O-glycoside-7-O-glucosyltransferase 1 (LOC_OS01G08090.1)

4. dihydrozeatin-9-N-glucoside+UDP-D-glucose->dihydrozeatin-9-N-glucoside-O-glucoside+UDP
dihydrozeatin-9-N-glucoside + UDP-Glc => dihydrozeatin-9-N-glucoside-O-glucoside + UDP
Takes place in: cytosol
Enzyme or catalyst: Trans-zeatin O-beta-D-glucosyltransferase, glycosyltransferase activity (EC 2.4)
Where:
  dihydrozeatin-9-N-glucoside = 9-(alpha-D-glucosyl)dihydrozeatin

Members (14): OE9A004748, OE9A021582, OE9A027270, OE9A055796, OE9A065592, OE9A069374, OE9A070823, OE9A078640, OE9A081994, OE9A085103, OE9A091621, OE9A099015, OE9A108710, OE9A110375